UMP biosynthesis via salvage pathway in Flexistipes sinusarabici DSM 4947

Class: Pyrimidine metabolism. Proteins placed by automatic annotation (unreviewed entries).

Sub-pathway: UMP from uracil
Step 1 of 1: uracil phosphoribosyltransferase (EC 2.4.2.9). Genes: upp (Flexsi_1057, F8E606)
  UMP + diphosphate = 5-phospho-alpha-D-ribose 1-diphosphate + uracil [RHEA:13017]
